Siroheme biosynthesis in Hydrogenoanaerobacterium saccharovorans

Class: Porphyrin-containing compound metabolism. Proteins placed by automatic annotation (unreviewed entries).

Sub-pathway: sirohydrochlorin from precorrin-2
Step 1 of 1: precorrin-2 dehydrogenase (EC 1.3.1.76). Genes: SAMN05216180_1097 (A0A1H8A6A1)
  precorrin-2 + NAD(+) = sirohydrochlorin + NADH + 2 H(+) [RHEA:15613]
